Terpenoid backbone biosynthesis in Rhizophagus irregularis DAOM 181602=DAOM 197198
Subsystem of Rhizophagus_irregularis_DAOM_181602=DAOM_197198_GEM (pwendering/RhiirGEM), a genome-scale metabolic model of Rhizophagus irregularis DAOM 181602=DAOM 197198. It holds 11 reactions and 9 genes.

1. isopentenyl diphosphate delta3 delta2 isomerase, EC 5.3.3.2
   dmapp ⇌ isopentenyl_pyrophosphate  (cytoplasm)
   Genes: OCT59_025372 [GLOIN_2v1470965]

2. trans trans farnesyl diphosphate isopentenyl diphosphate farnesyltranstransferase, EC 2.5.1.29
   isopentenyl_pyrophosphate + farnesyldiphosphate ⇌ geranylgeranyl_diphosphate + ppi  (cytoplasm)
   Genes: OCT59_005579 [GLOIN_2v1711353]

3. geranylgeranyl diphosphate isopentenyl diphosphate transtransferase, EC 2.5.1.81
   isopentenyl_pyrophosphate + geranylgeranyl_diphosphate → ppi + all trans pentaprenyl diphosphate  (cytoplasm)
   Genes: OCT59_010765 [GLOIN_2v1585915]

4. trans pentaprenyltransferase, EC 2.5.1.82, 2.5.1.83
   isopentenyl_pyrophosphate + all trans pentaprenyl diphosphate → ppi + all trans hexaprenyl diphosphate  (cytoplasm)
   Genes: OCT59_010765 [GLOIN_2v1585915]

5. octaprenyl diphosphate synthase, EC 2.5.1.90
   2 isopentenyl_pyrophosphate + all trans hexaprenyl diphosphate → 2 ppi + all trans octaprenyl diphosphate  (cytoplasm)
   Genes: OCT59_000539 [GLOIN_2v1458576]

6. geranyl diphosphate isopentenyl diphosphate geranyltrans transferase, EC 2.5.1.10
   isopentenyl_pyrophosphate + geranyldiphosphate ⇌ farnesyldiphosphate + ppi  (cytoplasm)
   Genes: OCT59_014567 [GLOIN_2v1491209] or OCT59_014567 [GLOIN_2v1491209] or OCT59_014567 [GLOIN_2v1491209]

7. dimethylallyltranstransferase, EC 2.5.1.1
   isopentenyl_pyrophosphate + dmapp ⇌ geranyldiphosphate + ppi  (cytoplasm)
   Genes: OCT59_014567 [GLOIN_2v1491209] or OCT59_014567 [GLOIN_2v1491209] or OCT59_014567 [GLOIN_2v1491209]

8. atp r 5 diphosphomevalonate carboxy lyase adding atp isopentenyl diphosphate forming, EC 4.1.1.33
   5_diphosphomevalonate + atp + h_plus ⇌ isopentenyl_pyrophosphate + phosphate + co2 + adp  (cytoplasm)
   Genes: OCT59_029602 [GLOIN_2v1565255]

9. mevalonate nadp plus oxidoreductase coa acylating, EC 1.1.1.34
   3s 3 hydroxy 3 methylglutaryl coa + 2 nadph + 2 h_plus ⇌ 2 nadp + mevalonic_acid + coa  (cytoplasm)
   Genes: OCT59_029771 [GLOIN_2v1621581]

10. atp r mevalonate 5 phosphotransferase, EC 2.7.1.36
   mevalonic_acid + atp ⇌ 5_phosphomevalonate + adp  (cytoplasm)
   Genes: OCT59_018442 [GLOIN_2v1767809]

11. atp r 5 phosphomevalonate phosphotransferase, EC 2.7.4.2
   5_phosphomevalonate + atp ⇌ 5_diphosphomevalonate + adp  (cytoplasm)
   Genes: OCT59_024843 [GLOIN_2v1559275]

Genes: OCT59_024843, OCT59_018442, OCT59_005579, OCT59_014567, OCT59_025372, OCT59_029771, OCT59_029602, OCT59_010765, OCT59_000539